Organism: Acetobacter nitrogenifigens DSM 23921 = NBRC 105050. Proteins placed by automatic annotation (unreviewed entries).

Sub-pathway: heme A from heme O
Step 1 of 1: heme a synthase (EC 1.17.99.9). Genes: ctaA (ANI02nite_12880, A0A511X8Z4)
  Fe(II)-heme o + 2 A + H2O = Fe(II)-heme a + 2 AH2 [RHEA:63388]

Pathway: heme A biosynthesis (porphyrin-containing compound metabolism) in Acetobacter nitrogenifigens DSM 23921 = NBRC 105050.
